L-homocysteine biosynthesis in Mycolicibacterium doricum

Class: Amino-acid biosynthesis. Proteins placed by automatic annotation (unreviewed entries).

Sub-pathway: L-homocysteine from S-adenosyl-L-homocysteine
Step 1 of 1: adenosylhomocysteinase (EC 3.13.2.1). Genes: ahcY (AWC01_09015, A0A1X1TBY5)
  S-adenosyl-L-homocysteine + H2O = L-homocysteine + adenosine [RHEA:21708]
